Pyrroloquinoline quinone biosynthesis in Pseudomonas mosselii

Class: Cofactor biosynthesis. Proteins placed by automatic annotation (unreviewed entries).

Member: pyrroloquinoline-quinone synthase (EC 1.3.3.11). Genes: pqqC (FEM01_15535, A0A5R8YX63)
  6-(2-amino-2-carboxyethyl)-7,8-dioxo-1,2,3,4,7,8-hexahydroquinoline-2,4-dicarboxylate + 3 O2 = pyrroloquinoline quinone + 2 H2O2 + 2 H2O + H(+) [RHEA:10692]
Member: PqqA peptide cyclase (EC 1.21.98.4). Genes: pqqE (FEM01_15545, A0A5R8YXS6)
  [PQQ precursor protein] + S-adenosyl-L-methionine = E-Y cross-linked-[PQQ precursor protein] + 5'-deoxyadenosine + L-methionine + H(+) [RHEA:56836]
Other members. Genes: pqqA (FEM01_15525, A0A1X1NYJ2), pqqF (FEM01_15520, A0A5R8YXB8), pqqD (FEM01_15540, A0A5R8YXD5), pqqB (FEM01_15530, A0A5R8YXI7)
